Nitrogen metabolism in Sutterella megalosphaeroides
Subsystem of 2259134.3 (emmamglass/ProbioticsAndWomensHealth), a genome-scale metabolic model of Sutterella megalosphaeroides. It holds 5 reactions and 10 genes.
The model file names no subsystems; reactions are grouped by the subsystem or pathway that their identifiers have in BiGG, VMH, KEGG or MetaCyc, so a group may be only a fragment of its pathway.
The model names genes by KEGG entries, such as sutt:SUTMEG_12380. These are probably homologs, not this organism's own genes.

1. ATP:carbamate phosphotransferase, EC 2.7.2.2
   Carbamate + ATP <=> ADP + Carbamoylphosphate  (cytosol)
   Genes: haxi:HAALTHF_04080n or sutt:SUTMEG_12380 or sutt:SUTMEG_12390 or sutt:SUTMEG_17410

2. ammonia:ferricytochrome-c oxidoreductase, EC 1.7.2.2
   2 H2O + NH3 + 6 Cytochrome c3+ <=> 7 H+ + Nitrite + 6 Cytochrome c2+  (cytosol)
   Genes: prag:EKN56_20175 or sutt:SUTMEG_17160

3. ethylnitronate:oxygen 2-oxidoreductase (nitrite-forming), EC 1.13.12.16
   Ethylnitronate + FMNH2 + O2 + H+ <=> H2O + FMN + Acetaldehyde + Nitrite  (cytosol)
   Genes: sutt:SUTMEG_21100 or sutt:SUTMEG_11410

4. Hydroxylamine Reductase (Nadh), EC 1.7.1.10, 1.7.99.1
   Hydroxylamine + NADH + 2 H+ => H2O + NAD + NH3  (cytosol)
   Genes: sutt:SUTMEG_18650

5. Nitrile aminohydrolase, EC 3.5.5.1, 3.5.5.2, 3.5.5.5
   R-CN + 2 H2O <=> NH3 + Carboxylic acid  (cytosol)
   Genes: dar:Daro_3329